MapMan bin: RNA processing > mRNA silencing > transacting siRNA pathway
Species: Oryza sativa ssp. japonica
Database: MapMan bin assignment (PLAZA 5.0)
Identifier: 16.9.1
Parent bin: RNA processing > mRNA silencing
Child terms with annotated genes: RNA processing > mRNA silencing > transacting siRNA pathway > ssRNA polymerase (RDR6) (1); RNA processing > mRNA silencing > transacting siRNA pathway > regulatory protein (CLSY3/4) (2); RNA processing > mRNA silencing > transacting siRNA pathway > endoribonuclease (DCL4) (1); RNA processing > mRNA silencing > transacting siRNA pathway > DRB4-DRB7.1 dsRNA-binding regulator complex (3)

RNA processing > mRNA silencing > transacting siRNA pathway > ssRNA polymerase (RDR6) (1):
LOC4323938

RNA processing > mRNA silencing > transacting siRNA pathway > regulatory protein (CLSY3/4) (2):
- LOC4338690 (SNF2 domain-containing protein CLASSY 4)
- LOC107277028 (SNF2 domain-containing protein CLASSY 4)

RNA processing > mRNA silencing > transacting siRNA pathway > endoribonuclease (DCL4) (1):
- LOC4336362 (endoribonuclease Dicer homolog 4-like)

RNA processing > mRNA silencing > transacting siRNA pathway > DRB4-DRB7.1 dsRNA-binding regulator complex (3):
- LOC4324620 (double-stranded RNA-binding protein 1-like)
- LOC4336362 (endoribonuclease Dicer homolog 4-like)
- LOC4347062 (endoribonuclease Dicer homolog 4-like)
